Malonyl-CoA biosynthesis in Acinetobacter baumannii AB0057

Class: Lipid metabolism. Proteins placed by automatic annotation (unreviewed entries).

Sub-pathway: malonyl-CoA from acetyl-CoA
Step 1 of 1: biotin carboxylase (EC 6.3.4.14). Genes: AB57_2360 (A0A7U3Y8W2)
  N(6)-biotinyl-L-lysyl-[protein] + hydrogencarbonate + ATP = N(6)-carboxybiotinyl-L-lysyl-[protein] + ADP + phosphate + H(+) [RHEA:13501]
